A KEGG organism pathway
Organism: Enterococcus saccharolyticus (Prokaryotes > Bacteria > Bacilli > Enterococcus)
Projected from a reference pathway through KEGG orthologs, so not all of it need apply to this organism.
Only part of this genome's gene assignments is listed here.

Interactions and regulation (reference wiring, genes placed by orthology)
Key: -> activation, -| inhibition, => induced expression, =| repressed expression, --- binding, -+- dissociation, ..> indirect effect, -/- lost interaction, ... state change.
Orthophosphate is linked to the complex of pstA + pstC (relation type not given)
L-Glutamine is linked to ACMHDP_01420 [glnH] (relation type not given)
Taurine is linked to ACMHDP_00215 [tauA] (relation type not given)
L-Aspartate/L-Glutamate/L-Glutamine is linked to ACMHDP_01595 [peb1B] (relation type not given)
L-Cystine is linked to ACMHDP_08410 [tcyL] (relation type not given)
L-Arginine/L-Lysine/L-Histidine is linked to the complex of ACMHDP_01030 [artQ] + ACMHDP_01770 [artR] (relation type not given)
Melibiose/Raffinose/Isomaltotriose is linked to the complex of ACMHDP_07120 [msmG] + ACMHDP_07130 [msmE] (relation type not given)
D-Methionine is linked to the complex of ACMHDP_10840 [metI] + ACMHDP_09735 [metQ]/ACMHDP_10110 [metQ] (relation type not given)
Aldotetraouronic acid is linked to ACMHDP_06790 [lplA] (relation type not given)
Oligopeptide is linked to the complex of ACMHDP_07685 [oppD] + oppC/opp3C (relation type not given)
Biotin is linked to ACMHDP_07895 [ecfT]/ACMHDP_10010 [ecfT] (relation type not given)

Genes
pstC (ACMHDP_04795): phosphate transport system permease protein [K02037]
pstA (ACMHDP_04790): phosphate transport system permease protein [K02038]
ACMHDP_10840: methionine ABC transporter permease [K02072]
ACMHDP_09735: MetQ/NlpA family ABC transporter substrate-binding protein [K02073]
ACMHDP_10110: MetQ/NlpA family ABC transporter substrate-binding protein [K02073]
ftsX (ACMHDP_04805): cell division transport system permease protein [K09811]
ACMHDP_01420: amino acid ABC transporter substrate-binding protein/permease [K10036]
ACMHDP_01595: amino acid ABC transporter permease [K10040]
ACMHDP_07130: ABC transporter substrate-binding protein [K10117]
ACMHDP_07120: carbohydrate ABC transporter permease [K10119]
ACMHDP_00215: ABC transporter substrate-binding protein [K15551]
oppC (ACMHDP_07690): oligopeptide transport system permease protein [K15582]
opp3C (ACMHDP_11480): oligopeptide transport system permease protein [K15582]
ACMHDP_07685: ABC transporter ATP-binding protein [K15583]
cydC (ACMHDP_08880): ATP-binding cassette, subfamily C, bacterial CydC [K16012]
cydD (ACMHDP_08885): ATP-binding cassette, subfamily C, bacterial CydD [K16013]
ACMHDP_07895: energy-coupling factor transporter transmembrane component T family protein [K16785]
ACMHDP_10010: cobalt ABC transporter permease [K16785]
ACMHDP_08410: amino acid ABC transporter permease [K16958]
ACMHDP_01030: amino acid ABC transporter permease [K17077]
ACMHDP_06790: extracellular solute-binding protein [K17318]
ACMHDP_04685: ABC transporter ATP-binding protein [K18889]
ACMHDP_08480: ABC transporter ATP-binding protein [K18891]
ACMHDP_01770: amino acid ABC transporter ATP-binding protein [K23060; EC 7.4.2.1]

Name of this pathway: ABC transporters - Enterococcus saccharolyticus
KEGG pathway esy02010
Class: Environmental Information Processing > Membrane transport

The ATP-binding cassette (ABC) transporters form one of the largest known protein families, and are widespread in bacteria, archaea, and eukaryotes. They couple ATP hydrolysis to active transport of a wide variety of substrates such as ions, sugars, lipids, sterols, peptides, proteins, and drugs. The structure of a prokaryotic ABC transporter usually consists of three components; typically two integral membrane proteins each having six transmembrane segments, two peripheral proteins that bind and hydrolyze ATP, and a periplasmic (or lipoprotein) substrate-binding protein. Many of the genes for the three components form operons as in fact observed in many bacterial and archaeal genomes. On the other hand, in a typical eukaryotic ABC transporter, the membrane spanning protein and the ATP-binding protein are fused, forming a multi-domain protein with the membrane-spanning domain (MSD) and the nucleotide-binding domain (NBD).
